FMN biosynthesis in Oceanites oceanicus

Class: Cofactor biosynthesis. Proteins placed by automatic annotation (unreviewed entries).

Sub-pathway: FMN from riboflavin (ATP route)
Step 1 of 1: riboflavin kinase (EC 2.7.1.26). Genes: Rfk (OCEOCE_R11246, A0A7K8UBH2)
  riboflavin + ATP = FMN + ADP + H(+) [RHEA:14357]
